L-serine biosynthesis in Luteipulveratus halotolerans

Class: Amino-acid biosynthesis. Proteins placed by automatic annotation (unreviewed entries).

Sub-pathway: L-serine from 3-phospho-D-glycerate
Step 1 of 3: phosphoglycerate dehydrogenase (EC 1.1.1.95); 2-oxoglutarate reductase (EC 1.1.1.399). Genes: VV01_06365 (A0A0L6CH66)
  (2R)-3-phosphoglycerate + NAD(+) = 3-phosphooxypyruvate + NADH + H(+) [RHEA:12641]
  (R)-2-hydroxyglutarate + NAD(+) = 2-oxoglutarate + NADH + H(+) [RHEA:49612]
Step 2 of 3: phosphoserine transaminase (EC 2.6.1.52). Genes: serC (VV01_14855, A0A0L6CKU2)
  O-phospho-L-serine + 2-oxoglutarate = 3-phosphooxypyruvate + L-glutamate [RHEA:14329]
  4-(phosphooxy)-L-threonine + 2-oxoglutarate = (R)-3-hydroxy-2-oxo-4-phosphooxybutanoate + L-glutamate [RHEA:16573]
Step 3 of 3: phosphoserine phosphatase (EC 3.1.3.3). Genes: VV01_08660 (A0A0L6CHB0)
  O-phospho-L-serine + H2O = L-serine + phosphate [RHEA:21208]
  O-phospho-D-serine + H2O = D-serine + phosphate [RHEA:24873]
